Flp/Tad pili in Halioglobus maricola IMCC14385

Genome GCF_009388985.1 (Gammaproteobacteria); 1 of 12 orthologous groups present.

- TadD, Flp/Tad pilus assembly pilotin TadD, contains TPR repeats (COG5010): EY643_RS02220 (WP_170287250.1, 373 aa), EY643_RS09950 (WP_152662064.1, 787 aa), EY643_RS19405 (WP_153240808.1, 660 aa)
Not found in this genome: CpaA (COG4960), CpaB (COG3745), CpaC (COG4964), CpaE (COG4963), CpaF (COG4962), Flp (COG3847), RcpB (COG6008), TadB (COG4965), TadC (COG2064), TadE (COG4961), TadF (COG6007)
